L-lysine biosynthesis via AAA pathway in Paenimyroides baculatum

Class: Amino-acid biosynthesis. Proteins placed by automatic annotation (unreviewed entries).

Sub-pathway: L-lysine from L-alpha-aminoadipate (fungal route)
Step 3 of 3: saccharopine dehydrogenase (NAD(+), L-lysine-forming) (EC 1.5.1.7). Genes: F0460_02525 (A0A5M6CWD6)
  L-saccharopine + NAD(+) + H2O = L-lysine + 2-oxoglutarate + NADH + H(+) [RHEA:12440]
